Valine, leucine, and isoleucine metabolism in Thermobifida cellulosilytica TB100
Subsystem of EMBL GEMs Thermobifida cellulosilytica TB100, a genome-scale metabolic model of Thermobifida cellulosilytica TB100. It holds 18 reactions and 16 genes.
The model file names no subsystems; reactions are grouped by the subsystem or pathway that their identifiers have in BiGG, VMH, KEGG or MetaCyc, so a group may be only a fragment of its pathway.

- H2O + (S)-3-Hydroxyisobutyryl-CoA -> CoA + H+ + 3-Hydroxy-2-methylpropanoate in the cytosol. 3-hydroxyisobutyryl-CoA hydrolase (EC 3.1.2.4), no gene assigned.
- NAD+ + 3-Hydroxy-2-methylpropanoate -> H+ + NADH + (S)-Methylmalonate semialdehyde in the cytosol. 3-hydroxyisobutyrate dehydrogenase (EC 1.1.1.35), no gene assigned.
- H+ + 2 Pyruvate -> (S)-2-Acetolactate + CO2 in the cytosol. Acetolactate synthase (EC 2.2.1.6), encoded by WP_068756097.1 or (WP_068753226.1 and WP_068753227.1) or (WP_068753226.1 and WP_068753283.1).
- (R)-2,3-Dihydroxy-3-methylbutanoate + NADP+ <-> (S)-2-Acetolactate + H+ + NADPH in the cytosol. Ketol-acid reductoisomerase (2,3-dihydroxy-3-methylbutanoate) (EC 1.1.1.86), encoded by WP_068753225.1.
- O2 + 2 Isobutyryl-CoA -> 2 H2O + 2 2-Methylprop-2-enoyl-CoA in the cytosol. Acyl CoA dehydrogenase  isobutyryl CoA (EC 1.3.99.2), encoded by WP_068752912.1 or WP_068755808.1.
- (R)-2,3-Dihydroxy-3-methylbutanoate -> 3-Methyl-2-oxobutanoate + H2O in the cytosol. Dihydroxy-acid dehydratase (2,3-dihydroxy-3-methylbutanoate) (EC 4.2.1.9), encoded by WP_083948288.1.
- 3-Methyl-2-oxobutanoate + Acetyl-CoA + H2O -> 3-Carboxy-3-hydroxy-4-methylpentanoate + CoA + H+ in the cytosol. 2-isopropylmalate synthase (EC 2.3.3.13), encoded by WP_068753008.1 or WP_068753221.1.
- 2-Isopropylmaleate + H2O <-> 3-Carboxy-3-hydroxy-4-methylpentanoate in the cytosol. 2-isopropylmalate hydratase (EC 4.2.1.33), encoded by WP_068753212.1 and WP_068753213.1.
- 2-Oxoglutarate + L-Valine <-> 3-Methyl-2-oxobutanoate + L-Glutamate in the cytosol. Valine transaminase (EC 2.6.1.6), encoded by WP_068753222.1 or WP_083948306.1.
- 2-Oxoglutarate + L-Isoleucine <-> (S)-3-Methyl-2-oxopentanoate + L-Glutamate in the cytosol. Isoleucine transaminase (EC 2.6.1.42), encoded by WP_068753222.1 or WP_083948306.1.
- 2-Oxoglutarate + L-Leucine <-> 4-Methyl-2-oxopentanoate + L-Glutamate in the cytosol. Leucine transaminase (EC 2.6.1.67), encoded by WP_068753222.1 or WP_083948306.1.
- 3-Carboxy-2-hydroxy-4-methylpentanoate + NAD+ -> 3-Carboxy-4-methyl-2-oxopentanoate + H+ + NADH in the cytosol. 3-isopropylmalate dehydrogenase (EC 1.1.1.85), encoded by WP_068753223.1.
- 3-Carboxy-4-methyl-2-oxopentanoate + H+ -> 4-Methyl-2-oxopentanoate + CO2 in the cytosol. 2-Oxo-4-methyl-3-carboxypentanoate decarboxylation (EC 1.1.1.85), spontaneous (no gene).
- 3-Carboxy-2-hydroxy-4-methylpentanoate <-> 2-Isopropylmaleate + H2O in the cytosol. 3-isopropylmalate dehydratase (EC 4.2.1.33), encoded by WP_068753212.1 and WP_068753213.1.
- L-Threonine -> 2-Oxobutanoate + Ammonium in the cytosol. L-threonine deaminase (EC 4.3.1.19), encoded by WP_068757484.1.
- 2-Oxobutanoate + H+ + Pyruvate -> (S)-2-Aceto-2-hydroxybutanoate + CO2 in the cytosol. 2-aceto-2-hydroxybutanoate synthase (EC 2.2.1.6), no gene assigned.
- (S)-2-Aceto-2-hydroxybutanoate + H+ + NADPH <-> (R)-2,3-Dihydroxy-3-methylpentanoate + NADP+ in the cytosol. Ketol-acid reductoisomerase (2-Acetolactate) (EC 1.1.1.86), encoded by WP_068753225.1.
- (R)-2,3-Dihydroxy-3-methylpentanoate -> (S)-3-Methyl-2-oxopentanoate + H2O in the cytosol. Dihydroxy-acid dehydratase (2,3-dihydroxy-3-methylpentanoate) (EC 4.2.1.9), encoded by WP_083948288.1.